Reactions with no subsystem in Marinomonas sp. (strain MWYL1) (part 4 of 6)
Subsystem of Path2Models BMID000000141885, a genome-scale metabolic model of Marinomonas sp. (strain MWYL1). It holds 826 reactions and 626 genes.

404. MNXR64215_i, EC 1.1.1.-
   H2O + 2 NAD(+) + UDP-N-acetyl-alpha-D-mannosamine ⇌ 3 H(+) + 2 NADH(2-) + UDP-N-acetyl-beta-D-mannosaminouronate  (intracellular)
   Genes: MetaCyc_GHKD_804_MONOMER

405. MNXR56888_i, EC 2.4.1.180
   H(+) + UDP + beta-D-ManNAcA-(1->4)-alpha-D-GlcNAc-1-diphospho-ditrans,octacis-undecaprenol ⇌ N-acetyl-D-glucosaminyldiphospho-ditrans,octacis-undecaprenol + UDP-N-acetyl-beta-D-mannosaminouronate  (intracellular)

406. UDP-N-acetyl-D-glucosamine:undecaprenyl-phosphate N-acetyl-D-glucosamine phosphotransferase (MNXR39721_i), EC 2.7.8.33
   UDP-N-acetyl-alpha-D-glucosamine(2-) + ditrans,octacis-undecaprenyl phosphate ⇌ N-acetyl-D-glucosaminyldiphospho-ditrans,octacis-undecaprenol + UMP(2-)  (intracellular)

407. MNXR61617_i, EC 2.7.8.6
   UMP(2-) + α-D-galactosyl-diphosphoundecaprenol ⇌ ditrans,octacis-undecaprenyl phosphate + UDP-alpha-D-galactose  (intracellular)
   Genes: MetaCyc_GHKD_844_MONOMER

408. MNXR37391_i, EC 2.7.8.13
   ditrans,octacis-undecaprenyl phosphate + UDP-N-acetylmuramoyl-L-alanyl-γ-D-glutamyl-L-lysyl-D-alanine ⇌ N-acetylmuramoyl-L-alanyl-γ-D-glutamyl-L-lysyl- D-alanyl-diphosphoundecaprenol + UMP(2-)  (intracellular)
   Genes: MetaCyc_GHKD_2677_MONOMER

409. MNXR62354_i, EC 2.4.1.227
   H(+) + N-acetylmuramoyl-L-alanyl-D-glutamyl-L-lysyl-D-alanine-diphosphoundecaprenyl-N-acetylglucosamine + UDP ⇌ N-acetylmuramoyl-L-alanyl-γ-D-glutamyl-L-lysyl- D-alanyl-diphosphoundecaprenol + UDP-N-acetyl-alpha-D-glucosamine(2-)  (intracellular)
   Genes: MetaCyc_GHKD_2674_MONOMER

410. MNXR62270_i, EC 2.4.1.227
   H(+) + N-acetylglucosamine--N-acetylmuramyl-(pentapeptide) pyrophosphoryl-decaprenol + UDP ⇌ N-acetylmuramoyl-pentapeptide-diphospho-decaprenol + UDP-N-acetyl-alpha-D-glucosamine(2-)  (intracellular)
   Genes: MetaCyc_GHKD_2674_MONOMER

411. MNXR62269_i, EC 2.7.8.-
   UDP-N-acetylmuramoyl-L-alanyl-D-glutamyl-6-carboxy-L-lysyl-D-alanyl-D-alanine + trans,octacis-decaprenyl phosphate ⇌ N-acetylmuramoyl-pentapeptide-diphospho-decaprenol + UMP(2-)  (intracellular)
   Genes: MetaCyc_GHKD_2677_MONOMER

412. RXN-14025
   UMP(2-) + H2O ⇌ uridine + phosphate  (intracellular)

413. MNXR6175_i, EC 3.2.2.3
   H2O + uridine ⇌ uracil + aldehydo-D-ribose  (intracellular)
   Genes: MetaCyc_GHKD_1550_MONOMER

414. MNXR20082_i, EC 3.2.2.7
   H2O + adenosine ⇌ adenine + aldehydo-D-ribose  (intracellular)
   Genes: MetaCyc_GHKD_1550_MONOMER

415. MNXR5507_i, EC 3.2.2.-
   H2O + cytidine ⇌ aldehydo-D-ribose + cytosine  (intracellular)

416. MNXR22786_i
   H(+) + ribose-1-arsenate + dihydrolipoate ⇌ lipoate + aldehydo-D-ribose + arsenite(1-)  (intracellular)
   Genes: MetaCyc_GHKD_2381_MONOMER

417. MNXR24255_i
   beta-D-ribose ⇌ aldehydo-D-ribose  (intracellular)

418. MNXR24028_i, EC 1.20.4.1
   H2O + arsenite(1-) + an oxidized glutaredoxin ⇌ a reduced glutaredoxin + arsenate(2-)  (intracellular)
   Genes: MetaCyc_GHKD_2381_MONOMER

419. MNXR62751_i, EC 3.5.1.-
   H2O + a [lipoyl-carrier protein] N6-lipoyl-L-lysine ⇌ lipoate + lipoylprotein  (intracellular)

420. MNXR24114_i, EC 2.7.7.63
   H(+) + an apo glycine-cleavage complex H protein + lipoate + ATP ⇌ diphosphate(3-) + AMP + a [glycine-cleavage complex H protein] N6-lipoyl-L-lysine  (intracellular)
   Genes: MetaCyc_GHKD_4125_MONOMER

421. MNXR62752_i, EC 2.3.1.200
   a [lipoyl-carrier protein] N6-lipoyl-L-lysine + glycine cleavage system lipoyl carrier ⇌ a [glycine-cleavage complex H protein] N6-lipoyl-L-lysine + lipoylprotein  (intracellular)

422. MNXR62758_i, EC 2.7.7.63
   AMP + a [glycine-cleavage complex H protein] N6-lipoyl-L-lysine ⇌ an apo glycine-cleavage complex H protein + lipoyl-AMP(1-)  (intracellular)
   Genes: MetaCyc_GHKD_4125_MONOMER

423. MNXR63595_i, EC 2.7.7.63
   AMP + a [lipoyl-carrier protein] N6-lipoyl-L-lysine ⇌ lipoyl-AMP(1-) + lipoylprotein  (intracellular)
   Genes: MetaCyc_GHKD_4125_MONOMER

424. MNXR20389_i, EC 1.4.4.2
   glycine + a [glycine-cleavage complex H protein] N6-lipoyl-L-lysine ⇌ a [glycine-cleavage complex H protein] N6-aminomethyldihydrolipoyl-L-lysine + CO(2)  (intracellular)

425. 2-oxoglutarate:oxygen oxidoreductase (decarboxylating, ethylene-forming) (MNXR9562_i), EC 1.13.12.19
   2 H(+) + 2-oxoglutarate + dioxygen ⇌ 3 CO(2) + H2O + ethene  (intracellular)

426. MNXR9564_i, EC 1.14.11.34
   H(+) + N(omega)-hydroxyarginine + CO(2) + succinate(2-) ⇌ 2-oxoglutarate + dioxygen + L-argininium(1+)  (intracellular)

427. MNXR24262_i, EC 1.1.3.-
   (R)-2-hydroxyglutarate + dioxygen ⇌ 2-oxoglutarate + hydrogen peroxide  (intracellular)
   Genes: MetaCyc_GHKD_2856_MONOMER

428. dTDP-4-amino-4,6-dideoxy-D-galactose:2-oxoglutarate aminotransferase (MNXR33700_i), EC 2.6.1.-, 2.6.1.59
   dTDP-4-amino-4,6-dideoxy-D-galactose + 2-oxoglutarate ⇌ dTDP-4-dehydro-6-deoxy-alpha-D-glucose + L-glutamate  (intracellular)
   Genes: MetaCyc_GHKD_834_MONOMER

429. MNXR63001_i
   L-glutamate + N-acetylglutaminylglutamine amide ⇌ L-glutamine zwitterion + N-acetylglutaminylglutamine  (intracellular)
   Genes: MetaCyc_GHKD_2571_MONOMER or MetaCyc_GHKD_3588_MONOMER

430. phytanoyl-CoA, 2-oxoglutarate:oxygen oxidoreductase (2-hydroxylating) (MNXR4258_i), EC 1.14.11.18
   CO(2) + succinate(2-) + 2-hydroxyphytanoyl-CoA(4-) ⇌ 2-oxoglutarate + dioxygen + phytanoyl-CoA(4-)  (intracellular)
   Genes: MetaCyc_GHKD_832_MONOMER

431. MNXR64142_i, EC 1.14.11.-
   CO(2) + succinate(2-) + a 2-hydroxy-3-methyl-branched 2,3,4-saturated fatty acyl-CoA ⇌ 2-oxoglutarate + dioxygen + a 3-methyl-branched 2,3,4-saturated fatty acyl-CoA  (intracellular)
   Genes: MetaCyc_GHKD_832_MONOMER

432. MNXR19333_i, EC 1.13.12.16
   nitroethane + dioxygen ⇌ nitrite + acetaldehyde + MNXM9214_i  (intracellular)
   Genes: MetaCyc_GHKD_2718_MONOMER

433. MNXR1047_i, EC 1.11.1.6
   2 H2O + acetaldehyde ⇌ hydrogen peroxide + ethanol  (intracellular)
   Genes: MetaCyc_GHKD_1600_MONOMER

434. MNXR23435_i, EC 3.1.3.1
   ethanol + phosphate ⇌ ethyl phosphate(2-) + H2O  (intracellular)
   Genes: MetaCyc_GHKD_1521_MONOMER or MetaCyc_GHKD_4516_MONOMER

435. MNXR9226_i, EC 3.7.1.12
   H2O + cobalt-precorrin-5A ⇌ H(+) + cobalt-precorrin-5B + acetaldehyde  (intracellular)

436. MNXR9218_i, EC 2.1.1.195
   2 H(+) + S-adenosyl-L-homocysteine + cobalt-precorrin-6A ⇌ S-adenosyl-L-methionine + cobalt-precorrin-5B  (intracellular)
   Genes: MetaCyc_GHKD_3447_MONOMER

437. MNXR37815_i, EC 2.1.1.151
   H(+) + S-adenosyl-L-homocysteine + cobalt-precorrin-3 ⇌ S-adenosyl-L-methionine + cobalt-precorrin-2  (intracellular)
   Genes: MetaCyc_GHKD_3443_MONOMER

438. MNXR63613_i, EC 4.99.1.3
   4 H(+) + cobalt-precorrin-2 ⇌ precorrin-2(7-) + Co(2+)  (intracellular)

439. MNXR6043_i, EC 2.1.1.107
   S-adenosyl-L-homocysteine + precorrin-2(7-) ⇌ S-adenosyl-L-methionine + precorrin-1(8-)  (intracellular)
   Genes: MetaCyc_GHKD_2436_MONOMER

440. S-adenosyl-L-methionine:uroporphyrinogen-III C-methyltransferase (MNXR5475_i), EC 2.1.1.107
   H(+) + S-adenosyl-L-homocysteine + precorrin-1(8-) ⇌ S-adenosyl-L-methionine + uroporphyrinogen III(8-)  (intracellular)
   Genes: MetaCyc_GHKD_2109_MONOMER or MetaCyc_GHKD_2262_MONOMER

441. MNXR36765_i, EC 2.1.1.131
   2 H(+) + precorrin-4(8-) + S-adenosyl-L-homocysteine ⇌ S-adenosyl-L-methionine + precorrin-3B  (intracellular)
   Genes: MetaCyc_GHKD_1389_MONOMER

442. MNXR24120_i, EC 2.4.99.17
   2 H(+) + an epoxyqueuosine34 in tRNA + adenine + L-methionine zwitterion ⇌ a 7-aminomethyl-7-deazaguanosine34 in tRNA + S-adenosyl-L-methionine  (intracellular)
   Genes: MetaCyc_GHKD_2709_MONOMER

443. MNXR63854_i, EC 2.4.2.29
   7-ammoniomethyl-7-deazaguanine + a guanine34 in tRNA ⇌ a 7-aminomethyl-7-deazaguanosine34 in tRNA + guanine  (intracellular)
   Genes: MetaCyc_GHKD_2708_MONOMER

444. MNXR62085_i, EC 2.4.2.29
   H(+) + queuine + a guanine34 in tRNA ⇌ guanine + queuosine at position 34 of a tRNA  (intracellular)
   Genes: MetaCyc_GHKD_2708_MONOMER

445. MNXR49556_i
   an epoxyqueuosine34 in tRNA ⇌ queuosine at position 34 of a tRNA  (intracellular)
   Genes: MetaCyc_GHKD_1327_MONOMER

446. S-Adenosyl-L-methionine:unsaturated-phospholipid methyltransferase (cyclizing) (MNXR19362_i), EC 2.1.1.79
   H(+) + S-adenosyl-L-homocysteine + a phospholipid cyclopropane fatty acid ⇌ a phospholipid olefinic fatty acid + S-adenosyl-L-methionine  (intracellular)
   Genes: MetaCyc_GHKD_4167_MONOMER

447. MNXR49698_i, EC 2.1.1.-
   S-adenosyl-L-homocysteine + a methylated methyl acceptor ⇌ S-adenosyl-L-methionine + a demethylated methyl acceptor  (intracellular)

448. R02961 (MNXR19359_i), EC 2.1.1.72
   H(+) + DNA-6-Methyl-Amino-Purines + S-adenosyl-L-homocysteine ⇌ DNA-Adenines + S-adenosyl-L-methionine  (intracellular)
   Genes: MetaCyc_GHKD_2269_MONOMER

449. MNXR710_i, EC 2.1.1.163
   H(+) + S-adenosyl-L-homocysteine + menaquinol-8 ⇌ S-adenosyl-L-methionine + 2-demethylmenaquinol-8  (intracellular)
   Genes: MetaCyc_GHKD_748_MONOMER

450. MNXR57541_i, EC 2.1.1.221
   H(+) + S-adenosyl-L-homocysteine + N1-methylguanine9 in tRNA ⇌ guanine9 in tRNA + S-adenosyl-L-methionine  (intracellular)
   Genes: MetaCyc_GHKD_3850_MONOMER

451. MNXR57540_i, EC 2.1.1.228
   H(+) + S-adenosyl-L-homocysteine + N1-methylguanine37 in tRNA ⇌ guanine37 in tRNA + S-adenosyl-L-methionine  (intracellular)
   Genes: MetaCyc_GHKD_3850_MONOMER

452. MNXR19361_i, EC 2.1.1.77
   H(+) + S-adenosyl-L-homocysteine + a protein L-β-isoaspartate α-methyl ester ⇌ S-adenosyl-L-methionine + a [protein]-L-β-isoaspartate  (intracellular)
   Genes: MetaCyc_GHKD_1315_MONOMER

453. MNXR24116_i
   H(+) + S-adenosyl-L-homocysteine + a [protein]-N5-methyl-L-glutamine ⇌ S-adenosyl-L-methionine + a [protein]-L-glutamine  (intracellular)
   Genes: MetaCyc_GHKD_3667_MONOMER

454. MNXR5286_i, EC 2.1.1.107
   H(+) + 2 S-adenosyl-L-homocysteine + precorrin-2(7-) ⇌ 2 S-adenosyl-L-methionine + uroporphyrinogen III(8-)  (intracellular)
   Genes: MetaCyc_GHKD_2109_MONOMER or MetaCyc_GHKD_2262_MONOMER

455. MNXR4115_i, EC 2.1.1.130
   H(+) + precorrin-3A(7-) + S-adenosyl-L-homocysteine ⇌ S-adenosyl-L-methionine + precorrin-2(7-)  (intracellular)
   Genes: MetaCyc_GHKD_3443_MONOMER

456. MNXR62389_i, EC 2.1.1.197
   S-adenosyl-L-homocysteine + malonyl-CoA methyl ester ⇌ S-adenosyl-L-methionine + malonyl-CoA  (intracellular)

457. MNXR63875_i, EC 6.4.1.2
   a biotinylated [BCCP dimer] + malonyl-CoA ⇌ a carboxylated-biotinylated [BCCP dimer] + acetyl-CoA(4-)  (intracellular)

458. Acetyl-CoA:chloramphenicol O3-acetyltransferase (MNXR7792_i), EC 2.3.1.28
   CoA + chloramphenicol 3-acetate ⇌ acetyl-CoA(4-) + chloramphenicol  (intracellular)
   Genes: MetaCyc_GHKD_3012_MONOMER

459. MNXR62625_i, EC 2.3.1.9
   CoA + β-ketovaleryl-CoA ⇌ acetyl-CoA(4-) + propanoyl-CoA  (intracellular)
   Genes: MetaCyc_GHKD_4280_MONOMER or MetaCyc_GHKD_73_MONOMER or MetaCyc_GHKD_3083_MONOMER or MetaCyc_GHKD_3115_MONOMER or MetaCyc_GHKD_3159_MONOMER or MetaCyc_GHKD_4282_MONOMER

460. MNXR61478_i, EC 2.3.3.5
   H2O + oxaloacetate + propanoyl-CoA ⇌ H(+) + CoA + (2S,3S)-2-methylcitrate(3-)  (intracellular)
   Genes: MetaCyc_GHKD_926_MONOMER

461. MNXR33677_i, EC 4.2.1.79
   (Z)-but-2-ene-1,2,3-tricarboxylate + H2O ⇌ (2S,3S)-2-methylcitrate(3-)  (intracellular)
   Genes: MetaCyc_GHKD_925_MONOMER

462. MNXR62028_i, EC 2.3.1.9
   CoA + 2-methylacetoacetyl-CoA(4-) ⇌ acetyl-CoA(4-) + propanoyl-CoA  (intracellular)
   Genes: MetaCyc_GHKD_4280_MONOMER or MetaCyc_GHKD_73_MONOMER or MetaCyc_GHKD_3083_MONOMER or MetaCyc_GHKD_3115_MONOMER or MetaCyc_GHKD_3159_MONOMER or MetaCyc_GHKD_4282_MONOMER

463. MNXR62672_i, EC 2.3.1.176
   CoA + 3,24-dioxocholest-4-en-26-oyl-CoA ⇌ 3-oxochol-4-en-24-oyl-CoA + propanoyl-CoA  (intracellular)
   Genes: MetaCyc_GHKD_1594_MONOMER

464. MNXR62675_i, EC 1.2.1.-
   H(+) + NADH(2-) + propanoyl-CoA ⇌ CoA + NAD(+) + propanal  (intracellular)
   Genes: MetaCyc_GHKD_3893_MONOMER

465. R04049 (MNXR1516_i), EC 1.1.1.125
   H(+) + NADH(2-) + 3-dehydro-2-deoxy-D-gluconate ⇌ 2-deoxy-D-gluconate + NAD(+)  (intracellular)
   Genes: MetaCyc_GHKD_780_MONOMER

466. MNXR37188_i, EC 1.1.1.57
   H(+) + NADH(2-) + keto-D-fructuronate ⇌ D-mannonate + NAD(+)  (intracellular)
   Genes: MetaCyc_GHKD_2841_MONOMER

467. MNXR62693_i, EC 1.2.1.-
   4 H(+) + NADH(2-) + 3-oxocholest-4-en-26-oate ⇌ 3-oxocholest-4-en-26-al + H2O + NAD(+)  (intracellular)

468. MNXR62694_i, EC 1.1.1.-
   H(+) + NADH(2-) + dioxygen + 3-oxocholest-4-en-26-ol ⇌ 3-oxocholest-4-en-26-al + 2 H2O + NAD(+)  (intracellular)

469. MNXR22320_i, EC 1.1.1.35
   H(+) + NADH(2-) + 3,24-dioxocholest-4-en-26-oyl-CoA ⇌ NAD(+) + 24-hydroxy-3-oxocholest-4-en-26-oyl-CoA  (intracellular)

470. MNXR22319_i, EC 4.2.1.-
   H2O + 3-oxocholest-4,24-dien-26-oyl-CoA ⇌ 24-hydroxy-3-oxocholest-4-en-26-oyl-CoA  (intracellular)

471. MNXR22552_i, EC 1.1.1.-
   NADH(2-) + CO(2) + D-ribulose 5-phosphate(2-) ⇌ 6-phosphonatooxy-D-gluconate + NAD(+)  (intracellular)

472. MNXR22345_i, EC 1.1.1.35
   H(+) + NADH(2-) + 3-[(3aS,4S,5R,7aS)-5-hydroxy-7a-methyl-1-oxo-octahydro-1H-inden-4-yl]-3-oxopropanoyl-CoA ⇌ NAD(+) + 3-[(3aS,4S,5R,7aS)-5-hydroxy-7a-methyl-1-oxo-octahydro-1H-inden-4-yl]-3-hydroxypropanoyl-CoA  (intracellular)

473. MNXR22344_i, EC 4.2.1.-
   H2O + (2E)-3-[(3aS,4S,5R,7aS)-5-hydroxy-7a-methyl-1-oxo-octahydro-1H-inden-4-yl]prop-2-enoyl-CoA ⇌ 3-[(3aS,4S,5R,7aS)-5-hydroxy-7a-methyl-1-oxo-octahydro-1H-inden-4-yl]-3-hydroxypropanoyl-CoA  (intracellular)

474. MNXR22364_i, EC 1.2.1.-
   2 H(+) + NADH(2-) + 3-oxo-24-ethyl-cholest-4-en-26-oate ⇌ 3-oxo-24-ethyl-26-al-cholest-4-ene + H2O + NAD(+)  (intracellular)

475. MNXR22365_i, EC 1.1.1.-
   H(+) + NADH(2-) + 3-oxo-24-ethyl-26-al-cholest-4-ene ⇌ 3-oxo-24-ethyl-26-hydroxy-cholest-4-ene + NAD(+)  (intracellular)

476. MNXR22366_i, EC 1.14.13.-
   H(+) + NADH(2-) + 3-oxo-24-ethyl-cholest-4-ene + dioxygen ⇌ 3-oxo-24-ethyl-26-hydroxy-cholest-4-ene + H2O + NAD(+)  (intracellular)

477. 4-(phosphonooxy)threonine:NAD oxidoreductase (MNXR16307_i), EC 1.1.1.262
   NADH(2-) + 3-ammonio-2-oxopropyl phosphate(1-) + CO(2) ⇌ 4-(phosphonooxy)-L-threonine + NAD(+)  (intracellular)
   Genes: MetaCyc_GHKD_1056_MONOMER

478. MNXR62686_i, EC 3.1.2.-
   2 H(+) + propanoyl-CoA + 3,24-dioxo-cholest-4-en-26-oate ⇌ 3-oxo-24-(isopropanoyl)-cholest-4,24-dien-26-oyl-CoA + H2O  (intracellular)

479. MNXR22361_i, EC 6.4.1.-
   H(+) + 3-oxo-24-(isopropanoyl)-cholest-4,24-dien-26-oyl-CoA + ADP + phosphate ⇌ 3-oxo-24-ethyl-cholest-4,24-dien-26-oyl-CoA + ATP + bicarbonate  (intracellular)

480. MNXR62687_i, EC 1.3.99.-
   3-oxo-24-ethyl-cholest-4,24-dien-26-oyl-CoA + AH2 ⇌ 3-oxo-24-ethyl-cholest-4-en-26-oyl-CoA + an oxidized electron acceptor  (intracellular)

481. MNXR22363_i, EC 6.2.1.-
   2 H(+) + 3-oxo-24-ethyl-cholest-4-en-26-oate + CoA + ATP ⇌ 3-oxo-24-ethyl-cholest-4-en-26-oyl-CoA + diphosphate(3-) + AMP  (intracellular)

482. MNXR20176_i, EC 6.3.4.15
   a biotinylated [BCCP monomer] + diphosphate(3-) + AMP ⇌ a [biotin-carboxyl-carrier protein monomer] + ATP + biotin  (intracellular)
   Genes: MetaCyc_GHKD_4399_MONOMER

483. MNXR14612_i, EC 2.7.7.48, 2.7.7.6
   diphosphate(3-) + RNA ⇌ RNA + ribonucleoside triphosphate  (intracellular)
   Genes: MetaCyc_GHKD_4354_MONOMER or MetaCyc_GHKD_4385_MONOMER or MetaCyc_GHKD_4386_MONOMER

484. MNXR17217_i, EC 2.7.7.56, 2.7.7.8
   RNA + ribonucleoside diphosphate ⇌ RNA + phosphate  (intracellular)
   Genes: MetaCyc_GHKD_4472_MONOMER or MetaCyc_GHKD_1035_MONOMER

485. MNXR61660_i, EC 3.1.27.1, 3.1.27.5
   RNA + H2O ⇌ a 3' phosphooligonucleotide + nucleoside 3'-phosphate  (intracellular)
   Genes: MetaCyc_GHKD_1546_MONOMER or MetaCyc_GHKD_1964_MONOMER or MetaCyc_GHKD_2342_MONOMER

486. ATP:nucleoside-diphosphate phosphotransferase (MNXR8314_i), EC 2.7.4.6
   H(+) + ATP + ribonucleoside diphosphate ⇌ ribonucleoside triphosphate + ADP  (intracellular)
   Genes: MetaCyc_GHKD_1367_MONOMER

487. MNXR21418_i, EC 2.7.7.80
   a carboxy-adenylated small subunit of molybdopterin synthase + diphosphate(3-) ⇌ a small subunit of molybdopterin synthase + ATP  (intracellular)

488. MNXR63500_i, EC 2.8.1.12
   2 a small subunit of molybdopterin synthase + molybdopterin(3-) ⇌ 2 a thiocarboxylated small subunit of molybdopterin synthase + precursor Z + H2O  (intracellular)
   Genes: MetaCyc_GHKD_2104_MONOMER

489. MNXR22178_i, EC 2.8.1.11
   a carboxy-adenylated small subunit of molybdopterin synthase + an [L-cysteine desulfurase]-S-sulfanyl-L-cysteine ⇌ a thiocarboxylated small subunit of molybdopterin synthase + AMP + an L-cysteine desulfurase  (intracellular)

490. MNXR24160_i, EC 2.8.1.7
   L-cysteine zwitterion + an L-cysteine desulfurase ⇌ L-alanine zwitterion + an [L-cysteine desulfurase]-S-sulfanyl-L-cysteine  (intracellular)

491. MNXR37414_i, EC 2.3.1.47
   H(+) + a pimelyl-[acp] + L-alanine zwitterion ⇌ 8-amino-7-oxononanoic acid zwitterion + CO(2) + holo-[acyl-carrier protein]  (intracellular)
   Genes: MetaCyc_GHKD_3525_MONOMER

492. MNXR64009_i, EC 2.3.1.41
   a cis-delta17-C36:1-[acp] + a malonyl-[acp] ⇌ a cis-delta19-3-oxo-C38:1-[acp] + CO(2) + holo-[acyl-carrier protein]  (intracellular)
   Genes: MetaCyc_GHKD_2181_MONOMER

493. MNXR64020_i, EC 2.3.1.41
   a cis-delta11-3-oxo-C30:1-[acp] + CO(2) + holo-[acyl-carrier protein] ⇌ a cis-delta9-C28:1-[acp] + a malonyl-[acp]  (intracellular)
   Genes: MetaCyc_GHKD_2181_MONOMER

494. MNXR64045_i, EC 2.3.1.41
   a cis-delta5-C24:1-[acp] + a malonyl-[acp] ⇌ a cis-delta7-3-oxo-C26:1-[acp] + CO(2) + holo-[acyl-carrier protein]  (intracellular)
   Genes: MetaCyc_GHKD_2181_MONOMER

495. MNXR37885_i, EC 2.3.1.41
   CO(2) + a 3-oxo-palmitoyl-[acp] + holo-[acyl-carrier protein] ⇌ a myristoyl-[acp] + a malonyl-[acp]  (intracellular)

496. MNXR37202_i, EC 2.3.1.-
   (KDO)2-(palmitoleoyl-myristoyl)-lipid A + holo-[acyl-carrier protein] ⇌ a myristoyl-[acp] + (KDO)2-(palmitoleoyl)-lipid IVA  (intracellular)
   Genes: MetaCyc_GHKD_60_MONOMER

497. MNXR64034_i, EC 2.3.1.41
   a cis-delta11-C30:1-[acp] + a malonyl-[acp] ⇌ a cis-delta13-3-oxo-C32:1-[acp] + CO(2) + holo-[acyl-carrier protein]  (intracellular)
   Genes: MetaCyc_GHKD_2181_MONOMER

498. MNXR64047_i, EC 2.3.1.41
   a cis-delta13-C32:1-[acp] + a malonyl-[acp] ⇌ a cis-delta15-3-oxo-C34:1-[acp] + CO(2) + holo-[acyl-carrier protein]  (intracellular)
   Genes: MetaCyc_GHKD_2181_MONOMER

499. MNXR64038_i, EC 2.3.1.41
   a cis-docos-3-enoyl-[acp] + a malonyl-[acp] ⇌ a cis-delta5-3-oxo-C24:1-[acp] + CO(2) + holo-[acyl-carrier protein]  (intracellular)
   Genes: MetaCyc_GHKD_2181_MONOMER

500. MNXR47463_i, EC 2.3.1.41
   CO(2) + an acetoacetyl-[acp] + holo-[acyl-carrier protein] ⇌ acetyl-[acyl-carrier protein] + a malonyl-[acp]  (intracellular)
   Genes: MetaCyc_GHKD_31_MONOMER or MetaCyc_GHKD_2157_MONOMER or MetaCyc_GHKD_3566_MONOMER or MetaCyc_GHKD_3976_MONOMER or MetaCyc_GHKD_3979_MONOMER or MetaCyc_GHKD_4345_MONOMER

501. MNXR62388_i, EC 2.3.1.180
   a 3-oxo-glutaryl-[acp] methyl ester + CoA + CO(2) ⇌ a malonyl-[acp] + malonyl-CoA methyl ester  (intracellular)

502. MNXR62395_i, EC 2.3.1.194
   H(+) + acetyl-CoA(4-) + malonyl-CoA ⇌ CoA + CO(2) + acetoacetyl-CoA  (intracellular)
   Genes: MetaCyc_GHKD_4281_MONOMER

503. MNXR61848_i, EC 6.2.1.16
   diphosphate(3-) + AMP + acetoacetyl-CoA ⇌ CoA + acetoacetate + ATP  (intracellular)
   Genes: MetaCyc_GHKD_4281_MONOMER

504. MNXR61623_i, EC 2.8.3.9
   acetoacetate + butanoyl-CoA ⇌ butyrate + acetoacetyl-CoA  (intracellular)
   Genes: MetaCyc_GHKD_3116_MONOMER

505. MNXR10776_i, EC 3.1.1.13, 3.1.1.2, 3.1.1.3
   H(+) + butyrate + 1,2-dibutyrin ⇌ tributyrin + H2O  (intracellular)
   Genes: MetaCyc_GHKD_3503_MONOMER

506. MNXR20687_i
   acetoacetate + L-3-aminobutanoyl-CoA(3-) ⇌ acetyl-CoA(4-) + (5S)-5-amino-3-oxohexanoic acid zwitterion  (intracellular)

507. MNXR62018_i, EC 4.1.1.9
   H(+) + malonyl-CoA ⇌ CO(2) + acetyl-CoA(4-)  (intracellular)
   Genes: MetaCyc_GHKD_3926_MONOMER

508. MNXR22346_i, EC 3.1.2.-
   H2O + 3-[(3aS,4S,5R,7aS)-5-hydroxy-7a-methyl-1-oxo-octahydro-1H-inden-4-yl]-3-oxopropanoyl-CoA ⇌ H(+) + 3-[(3aS,4S,5R,7aS)-5-hydroxy-7a-methyl-1-oxo-octahydro-1H-indene-4-carboxylate + acetyl-CoA(4-)  (intracellular)

509. TDPFUCACTRANS-RXN.c (MNXR38079_i), EC 2.3.1.-, 2.3.1.210
   H(+) + CoA + dTDP-4-acetamido-4,6-dideoxy-D-galactose ⇌ dTDP-4-amino-4,6-dideoxy-D-galactose + acetyl-CoA(4-)  (intracellular)

510. MNXR24053_i
   CO(2) + Cl(-) + protoanemonin ⇌ (2-chloro-5-oxo-2,5-dihydro-2-furyl)acetate  (intracellular)
   Genes: MetaCyc_GHKD_3104_MONOMER

511. MNXR13050_i
   H2O + (2-chloro-5-oxo-2,5-dihydro-2-furyl)acetate ⇌ 2 H(+) + Cl(-) + maleylacetate  (intracellular)

512. MNXR20884_i
   H(+) + 2-oxo-2H-pyran-4,6-dicarboxylate + Cl(-) ⇌ 6-chloro-2-hydroxy-4-carboxymuconate-6-semialdehyde  (intracellular)

513. MNXR20883_i, EC 1.13.11.8
   H(+) + 6-chloro-2-hydroxy-4-carboxymuconate-6-semialdehyde ⇌ dioxygen + 5-chloroprotocatechuate  (intracellular)
   Genes: MetaCyc_GHKD_4012_MONOMER or MetaCyc_GHKD_4030_MONOMER or MetaCyc_GHKD_508_MONOMER or MetaCyc_GHKD_509_MONOMER or MetaCyc_GHKD_4011_MONOMER or MetaCyc_GHKD_4029_MONOMER

514. RCH2NH2:oxygen oxidoreductase(deaminating)(flavin-containing) (MNXR56686_i), EC 1.4.3.10, 1.4.3.12, 1.4.3.21, 1.4.3.22, 1.4.3.4, 1.4.3.5, 1.4.3.8
   H2O + dioxygen + an alkylamine ⇌ H(+) + NH4(+) + hydrogen peroxide + aldehyde  (intracellular)
   Genes: MetaCyc_GHKD_4169_MONOMER

515. R07641 (MNXR1067_i), EC 6.3.4.16, 6.3.5.5
   2 H(+) + carbamoyl phosphate(2-) + 2 ADP + phosphate ⇌ NH4(+) + 2 ATP + bicarbonate  (intracellular)
   Genes: MetaCyc_GHKD_4132_MONOMER

516. Cyanate aminohydrolase (MNXR1328_i), EC 4.2.1.104
   H(+) + 2 CO(2) + NH4(+) ⇌ 3 H(+) + isocyanic acid + bicarbonate  (intracellular)
   Genes: MetaCyc_GHKD_3811_MONOMER

517. MNXR6776_i, EC 4.1.1.31
   oxaloacetate + phosphate ⇌ bicarbonate + phosphoenolpyruvate  (intracellular)
   Genes: MetaCyc_GHKD_1265_MONOMER

518. MNXR61613_i, EC 2.7.3.9
   pyruvate + 3'-phospho-L-histidine ⇌ a [protein]-L-histidine + phosphoenolpyruvate  (intracellular)
   Genes: MetaCyc_GHKD_3829_MONOMER

519. MNXR19579_i, EC 2.7.13.3
   H(+) + a protein N-phospho-L-histidine + ADP ⇌ ATP + a [protein]-L-histidine  (intracellular)
   Genes: MetaCyc_GHKD_678_MONOMER or MetaCyc_GHKD_1778_MONOMER or MetaCyc_GHKD_1937_MONOMER or MetaCyc_GHKD_2357_MONOMER or MetaCyc_GHKD_3460_MONOMER or MetaCyc_GHKD_4521_MONOMER or MetaCyc_GHKD_136_MONOMER or MetaCyc_GHKD_202_MONOMER or MetaCyc_GHKD_357_MONOMER or MetaCyc_GHKD_604_MONOMER or MetaCyc_GHKD_1097_MONOMER or MetaCyc_GHKD_1191_MONOMER or MetaCyc_GHKD_1260_MONOMER or MetaCyc_GHKD_1659_MONOMER or MetaCyc_GHKD_2045_MONOMER or MetaCyc_GHKD_2933_MONOMER or MetaCyc_GHKD_3450_MONOMER

520. MNXR61828_i, EC 2.5.1.57
   H2O + phosphoenolpyruvate + an N-acyl-D-mannosamine 6-phosphate ⇌ N-acylneuraminate 9-phosphate + phosphate  (intracellular)
   Genes: MetaCyc_GHKD_3633_MONOMER

521. MNXR5580_i, EC 4.4.1.1
   NH4(+) + 2-oxobutanoate ⇌ L-homoserine zwitterion  (intracellular)
   Genes: MetaCyc_GHKD_2072_MONOMER

522. MNXR61980_i, EC 2.3.1.46
   CoA + O-succinyl-L-homoserinate(1-) ⇌ L-homoserine zwitterion + succinyl-CoA  (intracellular)

523. MNXR64187_i, EC 6.2.1.5
   ADP + phosphate + succinyl-CoA ⇌ CoA + succinate(2-) + ATP  (intracellular)
   Genes: MetaCyc_GHKD_2858_MONOMER or MetaCyc_GHKD_2859_MONOMER

524. R02508 (MNXR15065_i), EC 2.5.1.48
   H(+) + succinate(2-) + cystathionine ⇌ L-cysteine zwitterion + O-succinyl-L-homoserinate(1-)  (intracellular)
   Genes: Mmwyl1_3697

525. RXN-14048
   L-cystathionine dizwitterion ⇌ H(+) + 2-aminobut-2-enoate: C4H6NO2 + L-cysteine zwitterion  (intracellular)
   Genes: MetaCyc_GHKD_2072_MONOMER

526. MNXR21031_i
   (5-hydroxyindol-3-yl)acetaldehyde + L-cysteine zwitterion ⇌ 5-hydroxyindole thiazolidine carboxylate + H2O  (intracellular)

527. RXN-14049
   L-homoserine zwitterion ⇌ H(+) + 2-aminobut-2-enoate: C4H6NO2 + H2O  (intracellular)
   Genes: MetaCyc_GHKD_2072_MONOMER

528. MNXR64188_i, EC 6.2.1.4
   H(+) + CoA + succinate(2-) + GTP ⇌ GDP(2-) + phosphate + succinyl-CoA  (intracellular)
   Genes: MetaCyc_GHKD_2858_MONOMER

529. MNXR63636_i, EC 1.2.1.76
   H(+) + NADPH + succinyl-CoA ⇌ CoA + 4-oxobutanoate + NADP(+)  (intracellular)
   Genes: MetaCyc_GHKD_48_MONOMER or MetaCyc_GHKD_173_MONOMER or MetaCyc_GHKD_496_MONOMER or MetaCyc_GHKD_517_MONOMER or MetaCyc_GHKD_2518_MONOMER or MetaCyc_GHKD_3129_MONOMER or MetaCyc_GHKD_3255_MONOMER or MetaCyc_GHKD_4532_MONOMER

530. MNXR37828_i, EC 1.14.13.-
   3 H(+) + NADP(+) + divinyl protochlorophyllide a ⇌ NADPH + 131-oxo-magnesium-protoporphyrin IX 13-monomethyl ester  (intracellular)

531. MNXR37827_i, EC 1.14.13.-
   3 H(+) + NADP(+) + 131-oxo-magnesium-protoporphyrin IX 13-monomethyl ester ⇌ NADPH + 131-hydroxy-magnesium-protoporphyrin IX 13-monomethyl ester  (intracellular)

532. MNXR52397_i, EC 1.14.13.-
   H2O + NADPH + magnesium-protoporphyrin IX 13-monomethyl ester ⇌ 3 H(+) + NADP(+) + 131-hydroxy-magnesium-protoporphyrin IX 13-monomethyl ester  (intracellular)

533. reduced-riboflavin:NADP+ oxidoreductase (MNXR2261_i), EC 1.5.1.30, 1.5.1.41
   2 H(+) + riboflavin + NADPH ⇌ H(+) + reduced riboflavin + NADP(+)  (intracellular)
   Genes: MetaCyc_GHKD_1926_MONOMER or MetaCyc_GHKD_2719_MONOMER

534. RXN-14014
   (4S)-4-hydroxy-2,3,4,5-tetrahydro-(2S)-dipicolinate + NADPH + H(+) ⇌ (S)-2,3,4,5-tetrahydrodipicolinate(2-) + NADP(+) + H2O  (intracellular)
   Genes: MetaCyc_GHKD_1160_MONOMER

535. RXN-14023
   glycolaldehyde + H(+) + NADPH ⇌ ethylene glycol + NADP(+)  (intracellular)
   Genes: MetaCyc_GHKD_117_MONOMER or MetaCyc_GHKD_506_MONOMER or MetaCyc_GHKD_722_MONOMER or MetaCyc_GHKD_866_MONOMER or MetaCyc_GHKD_1851_MONOMER or MetaCyc_GHKD_1994_MONOMER or MetaCyc_GHKD_2327_MONOMER or MetaCyc_GHKD_2501_MONOMER or MetaCyc_GHKD_2520_MONOMER or MetaCyc_GHKD_3139_MONOMER or MetaCyc_GHKD_3152_MONOMER or MetaCyc_GHKD_3197_MONOMER or MetaCyc_GHKD_3248_MONOMER or MetaCyc_GHKD_3341_MONOMER or MetaCyc_GHKD_3350_MONOMER or MetaCyc_GHKD_3596_MONOMER or MetaCyc_GHKD_3752_MONOMER or MetaCyc_GHKD_4128_MONOMER or MetaCyc_GHKD_4201_MONOMER or MetaCyc_GHKD_4266_MONOMER

536. MNXR62516_i, EC 1.2.1.-
   H(+) + H(+) + apo-4'-lycopenoate + NADPH ⇌ apo-4'-lycopenal + H2O + NADP(+)  (intracellular)
   Genes: MetaCyc_GHKD_117_MONOMER or MetaCyc_GHKD_506_MONOMER or MetaCyc_GHKD_722_MONOMER or MetaCyc_GHKD_866_MONOMER or MetaCyc_GHKD_1851_MONOMER or MetaCyc_GHKD_1994_MONOMER or MetaCyc_GHKD_2327_MONOMER or MetaCyc_GHKD_2501_MONOMER or MetaCyc_GHKD_2520_MONOMER or MetaCyc_GHKD_3139_MONOMER or MetaCyc_GHKD_3152_MONOMER or MetaCyc_GHKD_3197_MONOMER or MetaCyc_GHKD_3248_MONOMER or MetaCyc_GHKD_3341_MONOMER or MetaCyc_GHKD_3350_MONOMER or MetaCyc_GHKD_3596_MONOMER or MetaCyc_GHKD_3752_MONOMER or MetaCyc_GHKD_4128_MONOMER or MetaCyc_GHKD_4201_MONOMER or MetaCyc_GHKD_4266_MONOMER

537. MNXR22342_i, EC 1.1.1.145
   H(+) + NADPH + 3-[(3aS,4S,7aS)-7a-methyl-1,5-dioxo-octahydro-1H-inden-4-yl]propanoyl-CoA ⇌ 5-hydroxy-3-[(3aS,4S,5R,7aS)-7a-methyl-1,5-dioxo-octahydro-1H-inden-4-yl]propanoyl-CoA + NADP(+)  (intracellular)
   Genes: MetaCyc_GHKD_2597_MONOMER

538. MNXR62680_i, EC 1.3.99.-
   AH2 + (2E)-3-[(3aS,4S,5R,7aS)-5-hydroxy-7a-methyl-1-oxo-octahydro-1H-inden-4-yl]prop-2-enoyl-CoA ⇌ 5-hydroxy-3-[(3aS,4S,5R,7aS)-7a-methyl-1,5-dioxo-octahydro-1H-inden-4-yl]propanoyl-CoA + an oxidized electron acceptor  (intracellular)

539. MNXR62671_i, EC 1.3.99.-
   AH2 + 3-oxocholest-4,24-dien-26-oyl-CoA ⇌ 3-oxocholest-4-en-26-oyl-CoA + an oxidized electron acceptor  (intracellular)